# RNA biosynthesis > RNA polymerase II-dependent transcription > transcription initiation > TFIIh basal transcription factor complex > core module

Organism: Hordeum vulgare
Source: MapMan bin assignment (PLAZA 5.0)

RNA biosynthesis > RNA polymerase II-dependent transcription > transcription initiation > TFIIh basal transcription factor complex > core module > component RAD3/XPD (1):
Horvu_MOREX_1H01G124900

RNA biosynthesis > RNA polymerase II-dependent transcription > transcription initiation > TFIIh basal transcription factor complex > core module > component SSL1 (1):
- Horvu_MOREX_2H01G532800

RNA biosynthesis > RNA polymerase II-dependent transcription > transcription initiation > TFIIh basal transcription factor complex > core module > component SSL2/XPB (1):
Horvu_MOREX_3H01G379500

RNA biosynthesis > RNA polymerase II-dependent transcription > transcription initiation > TFIIh basal transcription factor complex > core module > component TFB1 (2):
Horvu_MOREX_3H01G574400, Horvu_MOREX_7H01G406400

RNA biosynthesis > RNA polymerase II-dependent transcription > transcription initiation > TFIIh basal transcription factor complex > core module > component TFB2 (1):
- Horvu_MOREX_2H01G737800

RNA biosynthesis > RNA polymerase II-dependent transcription > transcription initiation > TFIIh basal transcription factor complex > core module > component TFB4 (1):
Horvu_MOREX_6H01G095400

RNA biosynthesis > RNA polymerase II-dependent transcription > transcription initiation > TFIIh basal transcription factor complex > core module > component TFB5 (2):
- Horvu_MOREX_1H01G027000
- Horvu_MOREX_4H01G534500

Identifier: 15.3.3.5.1
Parent bin: RNA biosynthesis > RNA polymerase II-dependent transcription > transcription initiation > TFIIh basal transcription factor complex
Child terms with annotated genes: RNA biosynthesis > RNA polymerase II-dependent transcription > transcription initiation > TFIIh basal transcription factor complex > core module > component RAD3/XPD (1); RNA biosynthesis > RNA polymerase II-dependent transcription > transcription initiation > TFIIh basal transcription factor complex > core module > component SSL1 (1); RNA biosynthesis > RNA polymerase II-dependent transcription > transcription initiation > TFIIh basal transcription factor complex > core module > component SSL2/XPB (1); RNA biosynthesis > RNA polymerase II-dependent transcription > transcription initiation > TFIIh basal transcription factor complex > core module > component TFB1 (2); RNA biosynthesis > RNA polymerase II-dependent transcription > transcription initiation > TFIIh basal transcription factor complex > core module > component TFB2 (1); RNA biosynthesis > RNA polymerase II-dependent transcription > transcription initiation > TFIIh basal transcription factor complex > core module > component TFB4 (1); RNA biosynthesis > RNA polymerase II-dependent transcription > transcription initiation > TFIIh basal transcription factor complex > core module > component TFB5 (2)
